Organism: Thermus parvatiensis. Proteins placed by automatic annotation (unreviewed entries).

Other members. Genes: RLTM_04346 (H7GFH1), AV541_07880 (A0A120HTB0)

Pathway: purine nucleoside salvage (purine metabolism) in Thermus parvatiensis.
